Glycosylphosphatidylinositol-anchor biosynthesis in Streptomyces mesophilus

Class: Glycolipid biosynthesis. Proteins placed by automatic annotation (unreviewed entries).

Other members. Genes: G6045_26270 (A0A6G4XPK9), G6045_30445 (A0A6G4XT14), G6045_37760 (A0A6G4XUV5)
